beta-Lactam resistance - Terrisporobacter glycolicus
KEGG pathway tgc01501
Organism: Terrisporobacter glycolicus (Prokaryotes > Bacteria > Clostridia > Terrisporobacter)
The steps and any description are KEGG's general ones. This genome's genes are matched to them by orthology.
Only part of this genome's gene assignments is listed here.
Class: Human Diseases > Drug resistance: antimicrobial

Interactions and regulation (reference wiring, genes placed by orthology)
Key: -> activation, -| inhibition, => induced expression, =| repressed expression, --- binding, -+- dissociation, ..> indirect effect, -/- lost interaction, ... state change.
L0P85_15915 [penP] -| beta-Lactam antibiotics
beta-Lactam antibiotics -| L0P85_16705 [mrcA]; L0P85_13020 [mrdA]/L0P85_14845 [mrdA]
beta-Lactam antibiotics -> L0P85_04915 [oppC]/L0P85_04920 [oppD] (indirect effect)

Genes
L0P85_16705: transglycosylase domain-containing protein [K05366; EC 2.4.99.28, 3.4.16.4]
L0P85_13020: penicillin-binding protein 2 [K05515; EC 3.4.16.4]
L0P85_14845: penicillin-binding protein [K05515; EC 3.4.16.4]
L0P85_04915: ABC transporter permease [K15582]
L0P85_04920: ABC transporter ATP-binding protein [K15583]
L0P85_15915: class A beta-lactamase-related serine hydrolase [K17836; EC 3.5.2.6]
